Sec pathway in Phreatobacter cathodiphilus S-12

Genome GCF_003008515.1 (Alphaproteobacteria); 8 of 9 orthologous groups present.

- SecA, Preprotein translocase subunit SecA (COG0653): C6569_RS14540 (WP_106749525.1, 929 aa)
- SecB, Preprotein translocase subunit SecB (COG1952): C6569_RS16360 (WP_106749842.1, 161 aa)
- SecE, Preprotein translocase subunit SecE (COG0690): C6569_RS06060 (WP_106747997.1, 65 aa)
- SecG, Protein translocase subunit SecG (COG1314): C6569_RS09100 (WP_106748547.1, 139 aa)
- SecY, Preprotein translocase subunit SecY (COG0201): C6569_RS06230 (WP_106748029.1, 442 aa)
- Srp, Signal recognition particle GTPase Srp/Ffh (COG0541): C6569_RS21250 (WP_106750734.1, 514 aa)
- FtsY, Signal recognition particle GTPase FtsY (COG0552): C6569_RS19885 (WP_245898169.1, 358 aa)
- YidC, Membrane protein insertase Oxa1/YidC/SpoIIIJ (COG0706): C6569_RS15545 (WP_106749693.1, 629 aa)
Not found in this genome: Oxa1 (COG1422)
